Citric acid cycle in Bifidobacterium angulatum GT102
Subsystem of AGORA2 Bifidobacterium angulatum GT102, a genome-scale metabolic model of Bifidobacterium angulatum GT102, version 2.01. It holds 13 reactions and 6 genes.

1. aconitase (half-reaction A, Citrate hydro-lyase), EC 4.2.1.3
   Citrate ⇌ cis-Aconitate + H2O  (cytosol)
   Genes: unknown gene and Bifidobacterium_angulatum_GT102__.RAST.CDS.1080
   MetaNetX MNXR443

2. aconitase (half-reaction B, Isocitrate hydro-lyase), EC 4.2.1.3
   cis-Aconitate + H2O ⇌ Isocitrate  (cytosol)
   Genes: unknown gene and Bifidobacterium_angulatum_GT102__.RAST.CDS.1080
   MetaNetX MNXR30609

3. Oxaloacetate synthase, reversible, EC 2.3.3.1, 2.3.3.3, 4.1.3.7
   Citrate + CoA + H+ ⇌ Acetyl-CoA + H2O + Oxaloacetate  (cytosol)
   Genes: Bifidobacterium_angulatum_GT102__.RAST.CDS.804
   MetaNetX MNXR1298

4. Malate Dehydrogenase, EC 1.1.1.299, 1.1.1.37
   L-malate + NAD+ ⇌ H+ + NADH + Oxaloacetate  (cytosol)
   Rhea 21435; KEGG R00342; MetaNetX MNXR101439

5. phosphoenolpyruvate carboxykinase, EC 4.1.1.49
   ATP + Oxaloacetate → ADP + CO2 + Phosphoenolpyruvate  (cytosol)

6. succinate dehyrdogenase, EC 1.3.99.1
   FADH2 + Ubiquinone-8 ⇌ FAD + Ubiquinol-8  (cytosol)
   Genes: Bifidobacterium_angulatum_GT102__.RAST.CDS.1457 and Bifidobacterium_angulatum_GT102__.RAST.CDS.1456
   MetaNetX MNXR84240

7. fumarate reductase, EC 1.3.99.1
   Fumarate + Menaquinol 8 → Menaquinone 8 + Succinate  (cytosol)
   Genes: Bifidobacterium_angulatum_GT102__.RAST.CDS.1456 or (Bifidobacterium_angulatum_GT102__.RAST.CDS.1457 and Bifidobacterium_angulatum_GT102__.RAST.CDS.1456)
   MetaNetX MNXR26704

8. succinate dehydrogenase, EC 1.3.5.2
   FAD + Succinate ⇌ FADH2 + Fumarate  (cytosol)
   Genes: unknown gene and Bifidobacterium_angulatum_GT102__.RAST.CDS.1456 and Bifidobacterium_angulatum_GT102__.RAST.CDS.1457
   MetaNetX MNXR82874

9. fumarate reductase, EC 1.3.99.1
   2-Demethylmenaquinol 8 + Fumarate → 2-Demethylmenaquinone 8 + Succinate  (cytosol)
   Genes: Bifidobacterium_angulatum_GT102__.RAST.CDS.1456 or (Bifidobacterium_angulatum_GT102__.RAST.CDS.1457 and Bifidobacterium_angulatum_GT102__.RAST.CDS.1456)
   MetaNetX MNXR69006

10. succinate dehydrogenase (irreversible), EC 1.3.5.2
   Ubiquinone-8 + Succinate → Fumarate + Ubiquinol-8  (cytosol)
   Genes: Bifidobacterium_angulatum_GT102__.RAST.CDS.1456 or (Bifidobacterium_angulatum_GT102__.RAST.CDS.1457 and Bifidobacterium_angulatum_GT102__.RAST.CDS.1456)
   MetaNetX MNXR69008

11. fumarate reductase, EC 1.3.99.1
   Fumarate + Ubiquinol-8 → Ubiquinone-8 + Succinate  (cytosol)

12. succinyl-CoA synthetase (ADP-forming), EC 6.2.1.5
   ATP + CoA + Succinate ⇌ ADP + phosphate + Succinyl-CoA  (cytosol)
   Genes: Bifidobacterium_angulatum_GT102__.RAST.CDS.1298 and Bifidobacterium_angulatum_GT102__.RAST.CDS.1299
   MetaNetX MNXR4958

13. Fumarase, EC 4.2.1.2
   Fumarate + H2O ⇌ L-malate  (cytosol)
   Rhea 12463; KEGG R01082; MetaNetX MNXR99705

Genes: Bifidobacterium_angulatum_GT102__.RAST.CDS.1080, Bifidobacterium_angulatum_GT102__.RAST.CDS.1456, Bifidobacterium_angulatum_GT102__.RAST.CDS.1457, Bifidobacterium_angulatum_GT102__.RAST.CDS.804, Bifidobacterium_angulatum_GT102__.RAST.CDS.1298, Bifidobacterium_angulatum_GT102__.RAST.CDS.1299